DUMP biosynthesis in Pontibacter actiniarum

Class: Pyrimidine metabolism. Proteins placed by automatic annotation (unreviewed entries).

Sub-pathway: dUMP from dCTP (dUTP route)
Step 2 of 2: dUTP diphosphatase (EC 3.6.1.23). Genes: dut (CA264_14495, A0A1X9YUE4)
  dUTP + H2O = dUMP + diphosphate + H(+) [RHEA:10248]
